Redox homeostasis > ascorbate-based redox regulation > ascorbate metabolism > L-galactose biosynthesis pathway > GDP-L-galactose phosphorylase (VTC2/5)
Actinidia chinensis, MapMan bin assignment (PLAZA 5.0)

Identifier: 10.5.6.1.5
Parent bin: Redox homeostasis > ascorbate-based redox regulation > ascorbate metabolism > L-galactose biosynthesis pathway

Genes assigned to this bin (2):
- Actinidia36370
- Actinidia32270
